A KEGG organism pathway
Organism: Gracilibacillus salinarum (Prokaryotes > Bacteria > Bacilli > Gracilibacillus)
Genes are placed on KEGG's reference pathway by orthology. The organism may not use every step.

[Reactions]
D-Ornithine <=> 5-Amino-2-oxopentanoic acid. D-Ornithine + 2-Oxo acid <=> 5-Amino-2-oxopentanoic acid + D-Amino acid (R02459, EC 2.6.1.21). Catalysed by D-alanine transaminase: dat (MUN87_07715).
D-Arginine <=> 5-Guanidino-2-oxopentanoate. D-Arginine + 2-Oxo acid <=> 5-Guanidino-2-oxopentanoate + D-Amino acid (R02924, EC 2.6.1.21). Catalysed by D-alanine transaminase: dat.
L-Alanine <=> D-Alanine (R00401, EC 5.1.1.1). Catalysed by alanine racemase: alr (MUN87_16510).
D-Alanine <=> Pyruvate. D-Alanine + 2-Oxoglutarate <=> Pyruvate + D-Glutamate (R01148, EC 2.6.1.21). Catalysed by D-alanine transaminase: dat.
D-Alanine => D-Alanyl-D-alanine. ATP + 2 D-Alanine <=> ADP + Orthophosphate + D-Alanyl-D-alanine (R01150, EC 6.3.2.4). Catalysed by D-alanine-D-alanine ligase: MUN87_05670.
D-Alanine <=> Pyruvate. D-Amino acid + Pyruvate <=> 2-Oxo acid + D-Alanine (R01344, EC 2.6.1.21). Catalysed by D-alanine transaminase: dat.
L-Aspartate <=> D-Aspartate (R00491, EC 5.1.1.13). Catalysed by aspartate racemase: MUN87_12640.
D-Glutamine => D-Glutamate. D-Glutamine + H2O <=> D-Glutamate + Ammonia (R01579, EC 3.5.1.2). Catalysed by glutaminase: MUN87_07795; phosphoribosylformylglycinamidine synthase subunit PurQ / glutaminase: purQ (MUN87_17165).
D-Glutamate => UDP-N-acetylmuramoyl-L-alanyl-D-glutamate. ATP + UDP-N-acetylmuramoyl-L-alanine + D-Glutamate <=> ADP + Orthophosphate + UDP-N-acetylmuramoyl-L-alanyl-D-glutamate (R02783, EC 6.3.2.9). Catalysed by UDP-N-acetylmuramoylalanine--D-glutamate ligase: murD (MUN87_00850).
L-Glutamate <=> D-Glutamate (R00260, EC 5.1.1.3). Catalysed by glutamate racemase: racE (MUN87_04795).
D-Phenylalanine <=> Phenylpyruvate. D-Phenylalanine + 2-Oxoglutarate <=> Phenylpyruvate + D-Glutamate (R01582, EC 2.6.1.21). Catalysed by D-alanine transaminase: dat.
LL-2,6-Diaminoheptanedioate <=> meso-2,6-Diaminoheptanedioate (R02735, EC 5.1.1.7). Catalysed by diaminopimelate epimerase: dapF (MUN87_22250).
meso-2,6-Diaminoheptanedioate => L-Lysine. meso-2,6-Diaminoheptanedioate <=> L-Lysine + CO2 (R00451, EC 4.1.1.20). Catalysed by diaminopimelate decarboxylase: lysA (MUN87_03180).
D-Lysine => 6-Amino-2-oxohexanoate. D-Lysine + 2-Oxo acid <=> 6-Amino-2-oxohexanoate + D-Amino acid (R02851, EC 2.6.1.21). Catalysed by D-alanine transaminase: dat.

Name of this pathway: D-Amino acid metabolism - Gracilibacillus salinarum
KEGG pathway gsm00470
Class: Metabolism > Metabolism of other amino acids
